L-phenylalanine biosynthesis in Galbibacter orientalis DSM 19592

Class: Amino-acid biosynthesis. Proteins placed by automatic annotation (unreviewed entries).

Sub-pathway: phenylpyruvate from prephenate
Step 1 of 1: prephenate dehydratase (EC 4.2.1.51). Genes: JoomaDRAFT_1998 (I3C5V3)
  prephenate + H(+) = 3-phenylpyruvate + CO2 + H2O [RHEA:21648]
